Heme O biosynthesis in Prauserella shujinwangii

Class: Porphyrin-containing compound metabolism. Proteins placed by automatic annotation (unreviewed entries).

Sub-pathway: heme O from protoheme
Step 1 of 1: heme o synthase (EC 2.5.1.141). Genes: ctaB (B0I33_108181, A0A2T0LRE0)
  heme b + (2E,6E)-farnesyl diphosphate + H2O = Fe(II)-heme o + diphosphate [RHEA:28070]
